One subsystem of EMBL GEMs Desulfotomaculum copahuensis LMa1, a genome-scale metabolic model of Desulfotomaculum copahuensis LMa1: 7 reactions and 15 genes.
The model file names no subsystems; reactions are grouped by the subsystem or pathway that their identifiers have in BiGG, VMH, KEGG or MetaCyc, so a group may be only a fragment of its pathway.

- Acetate + ATP + CoA -> Acetyl-CoA + AMP + Diphosphate in the cytosol. Acetyl-CoA synthetase (EC 6.2.1.1), encoded by WP_066665804.1 or WP_066665960.1 or WP_066666740.1 or WP_066667216.1 or WP_066668173.1.
- Acetaldehyde + CoA + NAD+ <-> Acetyl-CoA + H+ + NADH in the cytosol. Acetaldehyde dehydrogenase (acetylating) (EC 1.2.1.10), encoded by WP_066666117.1 or WP_078060591.1.
- Acetyl-CoA + Phosphate <-> Acetyl phosphate + CoA in the cytosol. Phosphotransacetylase (EC 2.3.1.8), encoded by WP_066668130.1 or WP_066668787.1.
- L-Lactate <-> D-Lactate in the cytosol. Lactate racemase (EC 5.1.2.1), encoded by WP_066667865.1.
- H+ + Oxaloacetate -> CO2 + Pyruvate in the cytosol. Oxaloacetate decarboxylase (EC 4.1.1.3), encoded by WP_066668515.1 or (WP_066666261.1 and WP_066667060.1).
- Acetaldehyde + H+ + NADH -> Ethanol + NAD+ in the cytosol. Alcohol dehydrogenase  reverse rxn  acetaldehyde   ethanol (EC 1.1.1.71), encoded by WP_066669200.1.
- Ethanol + NAD+ <-> Acetaldehyde + H+ + NADH in the cytosol. Alcohol dehydrogenase (ethanol) (EC 1.1.1.71), encoded by WP_066669200.1 or WP_078060271.1.

Genes: WP_066666117.1, WP_078060591.1, WP_066665804.1, WP_066665960.1, WP_066666740.1, WP_066667216.1, WP_066668173.1, WP_066669200.1, WP_078060271.1, WP_066667865.1, WP_066668515.1, WP_066666261.1, WP_066667060.1, WP_066668130.1, WP_066668787.1

Subsystem: Pyruvate metabolism